Disease: spondyloepiphyseal dysplasia Stanescu type
Species: Mus musculus
Database: Rat Genome Database disease ontology annotations
Description: A spondyloepiphyseal dysplasia characterized by accumulation of glycoprotein in chondrocytes, progressive joint contracture with premature degenerative joint disease, generalized platyspondyly, hypoplastic pelvis, epiphyseal flattening with metaphyseal splaying of the long bones, and enlarged phalangeal epimetaphyses of the hands that has material basis in heterozygous mutation in COL2A1 on chromosome 12q13.11.
Identifier: DOID:0112281
Synonyms: SED, Stanescu type; SEDSTN; Stanescu type of spondyloepiphyseal dysplasia
Parent terms: is a autosomal dominant disease; is a spondyloepiphyseal dysplasia
Evidence codes: ISO sequence orthology

Genes annotated directly (1):
- Col2a1 (collagen, type II, alpha 1): ISO from OMIM; ISO from ClinVar PMID:12429249
